MapMan bin: Cellular respiration > tricarboxylic acid cycle > succinyl-CoA ligase heterodimer > subunit alpha
Species: Daucus carota
Database: MapMan bin assignment (PLAZA 5.0)
Identifier: 2.3.5.1
Parent bin: Cellular respiration > tricarboxylic acid cycle > succinyl-CoA ligase heterodimer

Genes assigned to this bin (3):
- DCAR_002589
- DCAR_023463
- DCAR_026892
